Vesicle trafficking > post-Golgi trafficking > clathrin coated vesicle (CCV) machinery > CCV plasma membrane detachment
Capsicum annuum, MapMan bin assignment (PLAZA 5.0)

Identifier: 22.3.1.9
Parent bin: Vesicle trafficking > post-Golgi trafficking > clathrin coated vesicle (CCV) machinery
Child terms with annotated genes: Vesicle trafficking > post-Golgi trafficking > clathrin coated vesicle (CCV) machinery > CCV plasma membrane detachment > dynamin (DRP2) (2)

Vesicle trafficking > post-Golgi trafficking > clathrin coated vesicle (CCV) machinery > CCV plasma membrane detachment > dynamin (DRP2) (2):
CAN.G855.44, CAN.G876.1
